A KEGG organism pathway
Organism: Paracoccus ferrooxidans (Prokaryotes > Bacteria > Alphaproteobacteria > Paracoccus)
Genes are placed on KEGG's reference pathway by orthology. The organism may not use every step.

Reaction sequence 1:
1) D-Glucose 1-phosphate => dTDP-glucose. dTTP + D-Glucose 1-phosphate <=> Diphosphate + dTDP-glucose (R02328, EC 2.7.7.24). Catalysed by glucose-1-phosphate thymidylyltransferase: E3U26_04715.
2) dTDP-glucose => dTDP-4-oxo-6-deoxy-D-glucose. dTDP-glucose <=> dTDP-4-oxo-6-deoxy-D-glucose + H2O (R06513, EC 4.2.1.46). Catalysed by dTDP-glucose 4,6-dehydratase: rfbB (E3U26_04725).
3) dTDP-4-oxo-6-deoxy-D-glucose <=> dTDP-4-dehydro-beta-L-rhamnose (R06514, EC 5.1.3.13). Catalysed by dTDP-4-dehydrorhamnose 3,5-epimerase: rfbC (E3U26_04730).
4) dTDP-4-dehydro-beta-L-rhamnose => dTDP-L-rhamnose. dTDP-L-rhamnose + NADP+ <=> dTDP-4-dehydro-beta-L-rhamnose + NADPH + H+ (R02777, EC 1.1.1.133). Catalysed by dTDP-4-dehydrorhamnose reductase: rfbD (E3U26_04720).

This pathway is Polyketide sugar unit biosynthesis - Paracoccus ferrooxidans.
KEGG pathway pfeo00523
Class: Metabolism > Metabolism of terpenoids and polyketides

Modules complete in this genome:
- dTDP-L-Rha biosynthesis, Glc-1P => dTDP-L-Rha (M00793)
